A KEGG organism pathway
Organism: Streptococcus canis (Prokaryotes > Bacteria > Bacilli > Streptococcus)
Projected from a reference pathway through KEGG orthologs, so not all of it need apply to this organism.

[Genes]
mutS (NCTC12191_00671): DNA mismatch repair protein mutS [K03555]
mutSB (NCTC12191_00894): recombination inhibitory protein [K07456]
mutL (NCTC12191_00699): DNA mismatch repair protein [K03572]
uvrD (NCTC12191_01628): DNA helicase [K03657; EC 5.6.2.4]
pcrA (NCTC12191_01742): DNA helicase II / ATP-dependent DNA helicase PcrA [K03657; EC 5.6.2.4]
xseA (NCTC12191_01258): exodeoxyribonuclease VII large subunit [K03601; EC 3.1.11.6]
xseB (NCTC12191_01259): exodeoxyribonuclease VII small subunit [K03602; EC 3.1.11.6]
recJ (NCTC12191_01420): single-stranded-DNA-specific exonuclease RecJ [K07462; EC 3.1.-.-]
ssb_1 (NCTC12191_00395): single-stranded DNA-binding protein [K03111]
ssb_2 (NCTC12191_00900): single strand binding protein [K03111]
dnaE (NCTC12191_01755): DNA polymerase III subunit alpha [K02337; EC 2.7.7.7]
polC_1 (NCTC12191_00298): DNA polymerase III [K03763; EC 2.7.7.7]
dnaN (NCTC12191_00601): DNA polymerase III subunit beta [K02338; EC 2.7.7.7]
dnaX (NCTC12191_01325): DNA polymerase III subunits gamma and tau [K02343; EC 2.7.7.7]
holA (NCTC12191_01292): DNA polymerase III subunit delta [K02340; EC 2.7.7.7]
holB (NCTC12191_00112): DNA polymerase III subunit delta [K02341; EC 2.7.7.7]
polC_2 (NCTC12191_00871): DNA polymerase III subunit epsilon [K02342; EC 2.7.7.7]
ligA (NCTC12191_01924): DNA ligase [K01972; EC 6.5.1.2]

This pathway is Mismatch repair - Streptococcus canis.
KEGG pathway scai03430
Class: Genetic Information Processing > Replication and repair
